L-valine degradation in Dietzia timorensis

Class: Amino-acid degradation. Proteins placed by automatic annotation (unreviewed entries).

Member: 3-hydroxyisobutyrate dehydrogenase (EC 1.1.1.31). Genes: BJL86_2436 (A0A173LQZ3)
  3-hydroxy-2-methylpropanoate + NAD(+) = 2-methyl-3-oxopropanoate + NADH + H(+) [RHEA:17681]
